One subsystem of EMBL GEMs Oceanisphaera profunda SM1222, a genome-scale metabolic model of Oceanisphaera profunda SM1222: 14 reactions and 18 genes.
The model file names no subsystems; reactions are grouped by the subsystem or pathway that their identifiers have in BiGG, VMH, KEGG or MetaCyc, so a group may be only a fragment of its pathway.

1. Aspartate kinase, EC 2.7.2.4
   L-Aspartate + ATP ⇌ 4-Phospho-L-aspartate + ADP  (cytosol)
   Genes: WP_087034414.1 or WP_087034589.1 or WP_087036397.1

2. Aspartate-semialdehyde dehydrogenase, EC 1.2.1.11
   L-Aspartate 4-semialdehyde + NADP+ + Phosphate ⇌ 4-Phospho-L-aspartate + H+ + NADPH  (cytosol)
   Genes: WP_087034984.1

3. L-allo-threonine dehydrogenase, EC 1.1.1.381
   L-Allo-threonine + NADP+ ⇌ L-2-Amino-3-oxobutanoate + H+ + NADPH  (cytosol)
   Genes: WP_087034660.1 or WP_087038216.1

4. Homoserine dehydrogenase (NADPH), EC 1.1.1.3
   L-Homoserine + NADP+ ⇌ L-Aspartate 4-semialdehyde + H+ + NADPH  (cytosol)
   Genes: WP_087036397.1

5. Dihydrodipicolinate synthase
   L-Aspartate 4-semialdehyde + Pyruvate → 2,3-Dihydrodipicolinate + H+ + 2 H2O  (cytosol)
   Genes: WP_087036108.1 or WP_087036871.1

6. Dihydrodipicolinate reductase (NADPH), EC 1.3.1.26
   2,3-Dihydrodipicolinate + H+ + NADPH → NADP+ + 2,3,4,5-Tetrahydrodipicolinate  (cytosol)
   Genes: WP_087038239.1

7. Tetrahydrodipicolinate succinylase, EC 2.3.1.117
   H2O + Succinyl-CoA + 2,3,4,5-Tetrahydrodipicolinate → CoA + N-Succinyl-2-L-amino-6-oxoheptanedioate  (cytosol)
   Genes: WP_087034454.1

8. Succinyldiaminopimelate transaminase, EC 2.6.1.17
   2-Oxoglutarate + N-Succinyl-LL-2,6-diaminoheptanedioate ⇌ L-Glutamate + N-Succinyl-2-L-amino-6-oxoheptanedioate  (cytosol)
   Genes: WP_087034692.1 or WP_087035020.1

9. Homoserine kinase, EC 2.7.1.39
   ATP + L-Homoserine → ADP + H+ + O-Phospho-L-homoserine  (cytosol)
   Genes: WP_087034892.1

10. Threonine synthase, EC 4.2.3.1
   H2O + O-Phospho-L-homoserine → Phosphate + L-Threonine  (cytosol)
   Genes: WP_087034891.1

11. Succinyl-diaminopimelate desuccinylase, EC 3.5.1.18
   H2O + N-Succinyl-LL-2,6-diaminoheptanedioate → LL-2,6-Diaminoheptanedioate + Succinate  (cytosol)

12. Diaminopimelate epimerase, EC 5.1.1.7
   LL-2,6-Diaminoheptanedioate ⇌ Meso-2,6-Diaminoheptanedioate  (cytosol)
   Genes: WP_087036043.1

13. Diaminopimelate decarboxylase, EC 4.1.1.20
   Meso-2,6-Diaminoheptanedioate + H+ → CO2 + L-Lysine  (cytosol)
   Genes: WP_087034453.1 or WP_087036041.1

14. Lysine decarboxylase, EC 4.1.1.18
   H+ + L-Lysine → 1,5-Diaminopentane + CO2  (cytosol)
   Genes: WP_087037370.1

Subsystem: Threonine and Lysine Metabolism